Pathway: Selenocompound metabolism - Phyllobacterium zundukense
KEGG pathway pht00450
Organism: Phyllobacterium zundukense (Prokaryotes > Bacteria > Alphaproteobacteria > Phyllobacterium)
Derived from the reference map by orthology, which does not show that the pathway is active here.
Class: Metabolism > Metabolism of other amino acids

[Reactions]
L-Selenocysteine => L-Alanine + Hydrogen selenide. L-Selenocysteine + Reduced acceptor <=> Hydrogen selenide + L-Alanine + Acceptor (R03599, EC 4.4.1.16). Catalysed by cysteine desulfurase / selenocysteine lyase: BLM14_09730.
Selenate => Adenylyl selenate. ATP + Selenate <=> Diphosphate + Adenylyl selenate (R04929, EC 2.7.7.4). Catalysed by bifunctional enzyme CysN/CysC: BLM14_12880; sulfate adenylyltransferase subunit 2: BLM14_12885.
L-Selenocystathionine => Selenohomocysteine. L-Selenocystathionine + H2O <=> Selenohomocysteine + Ammonia + Pyruvate (R04941, EC 4.4.1.13). Catalysed by cysteine-S-conjugate beta-lyase: BLM14_11035, BLM14_22450.
Selenohomocysteine => L-Selenomethionine. Selenohomocysteine + 5-Methyltetrahydropteroyltri-L-glutamate <=> L-Selenomethionine + Tetrahydropteroyltri-L-glutamate (R09365, EC 2.1.1.13). Catalysed by 5-methyltetrahydrofolate--homocysteine methyltransferase: BLM14_05410, BLM14_05465, BLM14_28955.
L-Selenomethionine => Methaneselenol. L-Selenomethionine + H2O <=> Methaneselenol + Ammonia + 2-Oxobutanoate (R04770, EC 4.4.1.11). Catalysed by methionine-gamma-lyase: BLM14_13220.
L-Selenomethionine => Selenomethionyl-tRNA(Met). ATP + L-Selenomethionine + tRNA(Met) <=> AMP + Diphosphate + Selenomethionyl-tRNA(Met) (R04773, EC 6.1.1.10). Catalysed by methionyl-tRNA synthetase: BLM14_08700.
Selenite => Hydrogen selenide. Hydrogen selenide + 3 NADP+ + 3 H2O <=> Selenite + 3 NADPH + 5 H+ (R03596, EC 1.8.1.9). Catalysed by thioredoxin reductase (NADPH): BLM14_04215, BLM14_06290, BLM14_17905, BLM14_20345, BLM14_21640.
Methylselenic acid => Methaneselenol. 2 NADPH + 2 H+ + Methylselenic acid <=> 2 NADP+ + 2 H2O + Methaneselenol (R09372, EC 1.8.1.9). Catalysed by thioredoxin reductase (NADPH): BLM14_04215, BLM14_06290, BLM14_17905, BLM14_20345, BLM14_21640.
